Organism: Loxia leucoptera. Proteins placed by automatic annotation (unreviewed entries).

Sub-pathway: (S)-malate from fumarate
Step 1 of 1: fumarate hydratase (EC 4.2.1.2). Genes: Fh (LOXLEU_R06803, A0A7K9G616)
  (S)-malate = fumarate + H2O [RHEA:12460]

Sub-pathway: isocitrate from oxaloacetate
Step 2 of 2: aconitate hydratase (EC 4.2.1.3). Genes: Aco2 (LOXLEU_R06947, A0A7K9G3H4)
  citrate = D-threo-isocitrate [RHEA:10336]

Sub-pathway: succinate from succinyl-CoA (ligase route)
Step 1 of 1: succinate--CoA ligase (ADP-forming) (EC 6.2.1.5). Genes: Sucla2 (LOXLEU_R07456, A0A7K9GM57)
  succinate + ATP + CoA = succinyl-CoA + ADP + phosphate [RHEA:17661]
Step 1 of 1: succinate--CoA ligase (GDP-forming) (EC 6.2.1.4). Genes: Suclg2 (LOXLEU_R04459, A0A7K9G868)
  GTP + succinate + CoA = succinyl-CoA + GDP + phosphate [RHEA:22120]

Pathway: tricarboxylic acid cycle (carbohydrate metabolism) in Loxia leucoptera.
